Regulon: Pp3c22_11080 targets
Species: Physcomitrella patens
Database: PlantRegMap
Method: promoter scan with the factor's binding motif, no further support

Genes with the motif in their promoter (309):
Pp3c10_15920, Pp3c10_21510, Pp3c10_22890, Pp3c10_5190, Pp3c10_6970, Pp3c10_7900, Pp3c10_7910, Pp3c11_22137, Pp3c11_23370, Pp3c11_23630, Pp3c11_24013, Pp3c11_6890, Pp3c11_760, Pp3c11_8780, Pp3c12_11070, Pp3c12_17130, Pp3c12_18480, Pp3c12_18499, Pp3c12_18500, Pp3c12_19890, Pp3c12_25780, Pp3c12_6040, Pp3c13_10840, Pp3c13_12110, Pp3c13_12520,
Pp3c13_14240, Pp3c13_14870, Pp3c13_15200, Pp3c13_16160, Pp3c13_17120, Pp3c13_20730, Pp3c13_21910, Pp3c13_21970, Pp3c13_21979, Pp3c13_22470, Pp3c14_14628, Pp3c14_15980, Pp3c14_18590, Pp3c14_19090, Pp3c14_25780, Pp3c14_25790, Pp3c14_26100, Pp3c14_3439, Pp3c14_5200, Pp3c14_5930, Pp3c14_9130, Pp3c15_11100, Pp3c15_13080, Pp3c15_14390, Pp3c15_16100,
Pp3c15_19960, Pp3c15_2080, Pp3c15_21130, Pp3c15_21890, Pp3c15_22830, Pp3c15_23380, Pp3c15_4630, Pp3c15_4650, Pp3c15_5110, Pp3c15_7550, Pp3c15_7570, Pp3c15_8358, Pp3c16_12420, Pp3c16_13530, Pp3c16_14600, Pp3c16_14629, Pp3c16_14720, Pp3c16_23010, Pp3c16_4060, Pp3c16_550, Pp3c16_5830, Pp3c17_10430, Pp3c17_11450, Pp3c17_1300, Pp3c17_1430,
Pp3c17_14671, Pp3c17_17050, Pp3c17_17970, Pp3c17_19790, Pp3c17_20269, Pp3c17_5460, Pp3c17_8080, Pp3c17_931, Pp3c18_11300, Pp3c18_12020, Pp3c18_12180, Pp3c18_12550, Pp3c18_1410, Pp3c18_21350, Pp3c18_22010, Pp3c18_4750, Pp3c18_5093, Pp3c18_6640, Pp3c18_7440, Pp3c18_9720, Pp3c19_13470, Pp3c19_13480, Pp3c19_18650, Pp3c19_18730, Pp3c19_5760,
Pp3c19_9271, Pp3c19_9970, Pp3c1_11910, Pp3c1_11980, Pp3c1_12690, Pp3c1_15860, Pp3c1_26270, Pp3c1_30780, Pp3c1_36690, Pp3c1_36710, Pp3c1_36780, Pp3c1_37040, Pp3c1_38940, Pp3c1_39830, Pp3c1_41780, Pp3c1_41820, Pp3c1_4990, Pp3c1_8480, Pp3c20_10650, Pp3c20_10680, Pp3c20_11, Pp3c20_11430, Pp3c20_13440, Pp3c20_19090, Pp3c20_20430,
Pp3c20_21, Pp3c20_23380, Pp3c20_270, Pp3c20_321, Pp3c20_341, Pp3c20_449, Pp3c20_481, Pp3c20_6050, Pp3c20_8910, Pp3c20_9520, Pp3c20_9770, Pp3c21_18060, Pp3c21_19660, Pp3c21_3840, Pp3c21_6560, Pp3c21_8360, Pp3c21_900, Pp3c21_9020, Pp3c22_13945, Pp3c22_14490, Pp3c22_1450, Pp3c22_15010, Pp3c22_17930, Pp3c22_18280, Pp3c22_19190,
Pp3c22_19210, Pp3c22_5640, Pp3c22_5870, Pp3c22_6887, Pp3c22_6990, Pp3c22_8860, Pp3c23_10590, Pp3c23_10780, Pp3c23_13580, Pp3c23_16010, Pp3c23_16221, Pp3c23_21520, Pp3c23_21830, Pp3c23_2820, Pp3c23_2830, Pp3c23_6490, Pp3c23_8400, Pp3c24_15090, Pp3c24_19120, Pp3c24_20860, Pp3c24_3070, Pp3c24_5271, Pp3c24_7160, Pp3c24_8796, Pp3c24_9180,
Pp3c25_12580, Pp3c25_13310, Pp3c25_14209, Pp3c25_1960, Pp3c25_6490, Pp3c25_8510, Pp3c25_9130, Pp3c26_1270, Pp3c26_13290, Pp3c26_13480, Pp3c26_2070, Pp3c26_290, Pp3c26_450, Pp3c26_7110, Pp3c27_2130, Pp3c27_2340, Pp3c27_5070, Pp3c27_5320, Pp3c27_5600, Pp3c27_8560, Pp3c2_11540, Pp3c2_15650, Pp3c2_17980, Pp3c2_18120, Pp3c2_18520,
Pp3c2_20840, Pp3c2_23500, Pp3c2_25690, Pp3c2_27990, Pp3c2_29870, Pp3c2_32300, Pp3c2_34590, Pp3c2_6511, Pp3c2_8230, Pp3c3_11640, Pp3c3_12760, Pp3c3_15010, Pp3c3_17810, Pp3c3_17820, Pp3c3_23220, Pp3c3_26530, Pp3c3_30140, Pp3c3_30500, Pp3c3_31010, Pp3c3_32320, Pp3c3_32730, Pp3c3_35949, Pp3c3_36640, Pp3c3_36960, Pp3c3_36976,
Pp3c3_6359, Pp3c3_7430, Pp3c3_880, Pp3c3_884, Pp3c4_10250, Pp3c4_10280, Pp3c4_11460, Pp3c4_11480, Pp3c4_15310, Pp3c4_1620, Pp3c4_16800, Pp3c4_2301, Pp3c4_24780, Pp3c4_29550, Pp3c4_30390, Pp3c4_30520, Pp3c4_31580, Pp3c4_6040, Pp3c4_7440, Pp3c4_8350, Pp3c4_8670, Pp3c5_11330, Pp3c5_11779, Pp3c5_14970, Pp3c5_17370,
Pp3c5_22500, Pp3c5_25650, Pp3c5_2760, Pp3c5_29200, Pp3c5_3240, Pp3c5_9500, Pp3c5_960, Pp3c6_1060, Pp3c6_14770, Pp3c6_15020, Pp3c6_16850, Pp3c6_16870, Pp3c6_18060, Pp3c6_1930, Pp3c6_20570, Pp3c6_20590, Pp3c6_22510, Pp3c6_22530, Pp3c6_26660, Pp3c6_6220, Pp3c7_12220, Pp3c7_14700, Pp3c7_14770, Pp3c7_18330, Pp3c7_20040,
Pp3c7_22870, Pp3c7_26210, Pp3c7_400, Pp3c7_5660, Pp3c7_9360, Pp3c8_14250, Pp3c8_16490, Pp3c8_230, Pp3c8_24730, Pp3c8_25400, Pp3c8_3310, Pp3c8_8430, Pp3c8_8460, Pp3c8_970, Pp3c9_12500, Pp3c9_17200, Pp3c9_17410, Pp3c9_19280, Pp3c9_23950, Pp3c9_3390, Pp3c9_5850, Pp3c9_6410, Pp3c9_8300, Pp3s155_40, Pp3s30_1150,
Pp3s30_440, Pp3s32_440, Pp3s34_480, Pp3s42_60, Pp3s46_18, Pp3s46_20, Pp3s52_100, Pp3s52_110, Pp3s959_20
